# Other types of O-glycan biosynthesis - Apaloderma vittatum (bar-tailed trogon)
KEGG pathway avit00514
Organism: Apaloderma vittatum (bar-tailed trogon) (Eukaryotes > Animals > Birds > other Telluraves)
Projected from a reference pathway through KEGG orthologs, so not all of it need apply to this organism.
Only part of this genome's gene assignments is listed here.
Class: Metabolism > Glycan biosynthesis and metabolism

O-linked glycosylation is the attachment of monosaccharides to the hydroxyl groups of amino acids, mostly serine and threonine, and is found in eukaryotes, archaea and bacteria. O-glycans exhibit diverse types of modifications where the innermost monosaccharide is N-acetylgalactosamine (map00512), mannose in mammals (map00515), and others (this map) including N-acetylglucosamine, fucose, glucose, galactose, mannose in yeast and arabinose in plants.

Reactions
* UDP-alpha-D-galactose + Procollagen 5-hydroxy-L-lysine <=> UDP + 5-(D-Galactosyloxy)-L-lysine-procollagen (R03380, EC 2.4.1.50). Catalysed by collagen beta-1,O-galactosyltransferase: 104278949.
* UDP-N-acetyl-D-galactosamine + [Protein]-L-serine <=> UDP + Tn antigen (R05907, EC 2.4.1.41). Catalysed by polypeptide N-acetylgalactosaminyltransferase: GALNT3 (104268174), GALNT9 (104268633), GALNT15 (104269936), GALNT18 (104270531), GALNT10 (104271562), GALNT16 (104272102), 104272127, GALNT7 (104272498), GALNT17 (104274159), GALNTL6 (104274561), GALNT5 (104274662), GALNT2 (104274706), GALNT12 (104275696), GALNT1 (104275981), GALNT8 (104278434), 104279746, GALNT14 (104280032), GALNT11 (104281018).
* UDP-D-galactose + Tn antigen <=> UDP + Thomsen-Friedenreich antigen (R05908, EC 2.4.1.122). Catalysed by glycoprotein-N-acetylgalactosamine 3-beta-galactosyltransferase: C1GALT1 (104270505); C1GALT1-specific chaperone 1: C1GALT1C1 (104267445).
* Dolichyl phosphate D-mannose + [Protein]-L-serine <=> Dolichyl phosphate + G13027 (R07620, EC 2.4.1.109). Catalysed by dolichyl-phosphate-mannose-protein mannosyltransferase: POMT1 (104271798), POMT2 (104274494).
* UDP-D-xylose + G13051 <=> UDP + G03532 (R09290, EC 2.4.2.42). Catalysed by UDP-D-xylose:beta-D-glucoside alpha-1,3-D-xylosyltransferase: GXYLT2 (104268367), GXYLT1 (104273708).
* GDP-L-fucose + [Protein]-L-serine <=> GDP + G13052 (R09295, EC 2.4.1.221). Catalysed by peptide-O-fucosyltransferase: POFUT1 (104267845), POFUT2 (104268129).
* UDP-N-acetyl-D-glucosamine + G13052 <=> UDP + G13053 (R09296, EC 2.4.1.222). Catalysed by fringe: 104268049, MFNG (104276059), LFNG (104280226).
* CMP-N-acetylneuraminate + G13054 <=> CMP + G05914 (R09297, EC 2.4.3.6). Catalysed by N-acetyllactosaminide alpha-2,3-sialyltransferase (sialyltransferase 6): ST3GAL3 (104275933).
* CMP-N-acetylneuraminate + G13054 <=> CMP + G10982 (R09298, EC 2.4.3.1). Catalysed by beta-galactoside alpha-2,6-sialyltransferase (sialyltransferase 1): ST6GAL1 (104274345); beta-galactoside alpha-2,6-sialyltransferase (sialyltransferase 2): ST6GAL2 (104279102).
* UDP-D-galactose + G13053 <=> UDP + G13054 (R09299, EC 2.4.1.-). Catalysed by beta-1,4-galactosyltransferase 1: 104277655; beta-1,4-galactosyltransferase 2: 104279104; beta-1,4-galactosyltransferase 3: B4GALT3 (104278919).
* UDP-N-acetyl-D-glucosamine + [Protein]-L-serine <=> UDP + G12573 (R09304, EC 2.4.1.255). Catalysed by protein O-GlcNAc transferase: OGT (104270159); EGF domain-specific O-GlcNAc transferase: EOGT (104267205).
* UDP-D-glucose + G13052 <=> UDP + G10981 (R09316, EC 2.4.1.-). Catalysed by UDP-glucose:O-linked fucose beta-1,3-glucosyltransferase: B3GLCT (104274603).

Other genes on the map
* 104274037: peptide-O-fucosyltransferase [K09669; EC 2.4.1.221]
* POFUT4 (104269323): peptide-O-fucosyltransferase [K11257; EC 2.4.1.221]
